Glutamate metabolism in Prevotella timonensis 4401737
Subsystem of AGORA2 Prevotella timonensis 4401737, a genome-scale metabolic model of Prevotella timonensis 4401737, version 2.01. It holds 5 reactions and 6 genes.
Reactions are grouped by the subsystem they have in other AGORA2 strains.

1. glutamate racemase (GLUR), EC 5.1.1.3
   D-Glutamate <-> L-glutamate  (cytoplasm)
   Genes: g.207241.CDS.1620
   MetaNetX MNXR31606

2. Glutamine Synthetase (GLNS), EC 6.3.1.2
   ATP + L-glutamate + Ammonium -> ADP + L-glutamine + H+ + phosphate  (cytoplasm)
   Genes: g.207241.CDS.973 or g.207241.CDS.2128
   Rhea 16172; KEGG R00253; MetaNetX MNXR100024

3. glutaminase (GLUN), EC 1.4.1.13, 1.4.7.1, 3.5.1.2, 3.5.1.38, 4.3.3.6, 6.3.4.2, 6.3.5.2, 6.3.5.4, 6.3.5.5
   L-glutamine + H2O -> L-glutamate + Ammonium  (cytoplasm)
   Genes: g.207241.CDS.2513
   Rhea 15892; KEGG R00256; MetaNetX MNXR100030

4. glutamate dehydrogenase (NADP) (GLUDy), EC 1.4.1.4
   L-glutamate + H2O + NADP+ <-> 2-Oxoglutarate + H+ + NADPH + Ammonium  (cytoplasm)
   Genes: g.207241.CDS.902
   MetaNetX MNXR82980

5. L-Glutamate:NADP+ oxidoreductase (transaminating) (GLUOX), EC 1.4.1.13
   2 L-glutamate + NADP+ <-> 2-Oxoglutarate + L-glutamine + H+ + NADPH  (cytoplasm)
   Genes: unknown gene and g.207241.CDS.1989
   MetaNetX MNXR31609

Genes: g.207241.CDS.973, g.207241.CDS.2128, g.207241.CDS.902, g.207241.CDS.2513, g.207241.CDS.1989, g.207241.CDS.1620